Organism: Halobacillus karajensis. Proteins placed by automatic annotation (unreviewed entries).

Sub-pathway: heme O from protoheme
Step 1 of 1: heme o synthase (EC 2.5.1.141). Genes: ctaB2 (BN983_00548, A0A024P2G4)
  heme b + (2E,6E)-farnesyl diphosphate + H2O = Fe(II)-heme o + diphosphate [RHEA:28070]

Pathway: heme O biosynthesis (porphyrin-containing compound metabolism) in Halobacillus karajensis.
